Xanthomonas campestris pv. campestris GBBC 1073

Carbohydrate-active enzymes of this genome, by CAZy family (locus or protein name [GenBank protein]).
Taxonomy ID: 340
Lineage: cellular organisms; Bacteria; Pseudomonadati; Pseudomonadota; Gammaproteobacteria; Lysobacterales; Lysobacteraceae; Xanthomonas; Xanthomonas campestris
Glycoside Hydrolases (GH) in 100 proteins; GlycosylTransferases (GT) in 51 proteins; Polysaccharide Lyases (PL) in 4 proteins; Carbohydrate Esterases (CE) in 9 proteins; Carbohydrate-Binding Modules (CBM) in 14 proteins

GH1 (1): KJQ95_05870 [UQB65773.1]
GH2 (4): KJQ95_03635 [UQB66801.1]; KJQ95_10150 [UQB66515.1]; KJQ95_20465 [UQB64430.1]; KJQ95_19300 [UQB64225.1]
GH3 (8): KJQ95_13025 [UQB63164.1]; KJQ95_10120 (fragment) [UQB66510.1]; KJQ95_19305 [UQB64226.1]; KJQ95_09110 [UQB66335.1]; KJQ95_10285 (NagZ) [UQB66540.1]; KJQ95_03695 [UQB66802.1]; KJQ95_05265 [UQB65668.1]; KJQ95_10920 [UQB66910.1]
GH5 (4): KJQ95_02805 [UQB66790.1]; KJQ95_02795 [UQB65251.1]; KJQ95_13040 [UQB63167.1]; KJQ95_02800 [UQB65252.1]
GH5+CBM2 (1): KJQ95_22120 [UQB64723.1]
GH5+CBM63 (1): KJQ95_22200 [UQB64733.1]
GH6 (2): KJQ95_20455 [UQB64428.1]; KJQ95_22195 [UQB67082.1]
GH9 (1): KJQ95_16615 [UQB63771.1]
GH10 (2): KJQ95_03640 [UQB65389.1]; KJQ95_03625 [UQB65387.1]
GH12 (2): KJQ95_21425 [UQB64604.1]; KJQ95_21420 [UQB64603.1]
GH13 (7): KJQ95_21325 [UQB67067.1]; KJQ95_17085 [UQB63848.1]; KJQ95_07295 [UQB66863.1]; KJQ95_00825 (TreY) [UQB64911.1]; KJQ95_02255 [UQB65161.1]; KJQ95_02250 (TreS) [UQB65160.1]; KJQ95_17055 [UQB63843.1]
GH15 (3): KJQ95_09050 [UQB66323.1]; KJQ95_04325 [UQB65503.1]; KJQ95_20025 [UQB64350.1]
GH16 (1): KJQ95_09645 [UQB66428.1]
GH18 (1): KJQ95_19290 [UQB64223.1]
GH19 (1): KJQ95_17095 [UQB63849.1]
GH20 (1): KJQ95_19295 [UQB64224.1]
GH23 (4): KJQ95_21560 [UQB64628.1]; KJQ95_08515 [UQB66233.1]; KJQ95_17610 [UQB63929.1]; KJQ95_16300 [UQB63713.1]
GH28 (2): KJQ95_15975 [UQB63654.1]; KJQ95_21820 [UQB64673.1]
GH29 (2): KJQ95_19285 [UQB64222.1]; KJQ95_10125 [UQB66511.1]
GH30 (2): KJQ95_07875 [UQB66123.1]; KJQ95_09045 [UQB66322.1]
GH31 (1): KJQ95_12930 [UQB63147.1]
GH33 (1): KJQ95_19385 [UQB64237.1]
GH35 (3): KJQ95_12920 [UQB63146.1]; KJQ95_16740 [UQB63793.1]; KJQ95_19320 [UQB64228.1]
GH37 (1): KJQ95_22165 (TreA) [UQB64730.1]
GH39 (1): KJQ95_04425 [UQB65523.1]
GH43 (2): KJQ95_16705 [UQB66990.1]; KJQ95_03605 [UQB65384.1]
GH43+CBM91 (4): KJQ95_03910 [UQB65435.1]; KJQ95_03700 [UQB66803.1]; KJQ95_02175 [UQB65148.1]; KJQ95_09590 [UQB66891.1]
GH51 (1): KJQ95_09660 [UQB66431.1]
GH53 (2): KJQ95_22425 [UQB64772.1]; KJQ95_10155 [UQB66516.1]
GH67 (1): KJQ95_03715 [UQB66804.1]
GH73 (1): KJQ95_13885 (FlgJ) [UQB63310.1]
GH74 (1): KJQ95_12910 [UQB63144.1]
GH77 (1): KJQ95_00830 [UQB64912.1]
GH84 (1): KJQ95_14310 [UQB63383.1]
GH92 (4): KJQ95_21245 [UQB64572.1]; KJQ95_03055 [UQB65297.1]; KJQ95_09065 [UQB66326.1]; KJQ95_19315 [UQB64227.1]
GH94 (1): KJQ95_03845 [UQB66806.1]
GH95 (1): KJQ95_12935 [UQB63148.1]
GH97 (2): KJQ95_20470 [UQB64431.1]; KJQ95_17070 [UQB63846.1]
GH103 (3): KJQ95_21815 (MltB) [UQB64672.1]; KJQ95_03405 [UQB65357.1]; KJQ95_14860 [UQB63466.1]
GH113 (1): KJQ95_06950 [UQB65964.1]
GH121 (1): KJQ95_16710 [UQB63787.1]
GH125 (1): KJQ95_19310 [UQB67038.1]
GH144 (1): KJQ95_15660 [UQB63599.1]
GH146 (1): KJQ95_16685 [UQB63783.1]
GH158 (1): KJQ95_07245 [UQB66016.1]
GH186 (1): KJQ95_03475 [UQB65363.1]
GHnc (6): KJQ95_17195 [UQB67004.1]; KJQ95_06425 [UQB65872.1]; KJQ95_10075 [UQB66898.1]; KJQ95_14950 [UQB63481.1]; KJQ95_08710 (MltG) [UQB66267.1]; KJQ95_21810 [UQB64671.1]
GT1 (2): KJQ95_16905 [UQB63817.1]; KJQ95_04990 [UQB65622.1]
GT2 (12): KJQ95_08650 [UQB66257.1]; KJQ95_22090 (MdoH) [UQB64717.1]; KJQ95_12515 [UQB63071.1]; KJQ95_06940 [UQB65963.1]; KJQ95_06020 [UQB65802.1]; KJQ95_05635 [UQB65735.1]; KJQ95_06930 [UQB65961.1]; KJQ95_16915 [UQB63819.1]; KJQ95_19150 [UQB64196.1]; KJQ95_04295 [UQB65498.1]; KJQ95_05055 [UQB65632.1]; KJQ95_06615 [UQB65904.1]
GT2+GT2 (1): KJQ95_13805 [UQB63295.1]
GT2+GTnc (1): KJQ95_19515 [UQB64259.1]
GT4 (8): KJQ95_06575 [UQB65898.1]; KJQ95_05880 [UQB65775.1]; KJQ95_12550 [UQB63078.1]; KJQ95_06555 [UQB65896.1]; KJQ95_16970 [UQB63829.1]; KJQ95_08395 [UQB66219.1]; KJQ95_12545 [UQB63077.1]; KJQ95_21235 [UQB64570.1]
GT5 (1): KJQ95_00845 (GlgA) [UQB64915.1]
GT9 (1): KJQ95_08555 [UQB66240.1]
GT19 (1): KJQ95_10705 (LpxB) [UQB66616.1]
GT20 (2): KJQ95_20030 (OtsA) [UQB64351.1]; KJQ95_19780 (GgpS) [UQB64304.1]
GT25 (1): KJQ95_01915 [UQB65098.1]
GT26 (1): KJQ95_16945 [UQB63825.1]
GT28 (1): KJQ95_07170 (MurG) [UQB66003.1]
GT30 (1): KJQ95_21220 (WaaA) [UQB64567.1]
GT32 (1): KJQ95_16590 [UQB63766.1]
GT41 (1): KJQ95_07920 [UQB66132.1]
GT51 (4): KJQ95_19155 (MtgA) [UQB64197.1]; KJQ95_19510 (MrcB) [UQB64258.1]; KJQ95_20775 [UQB64487.1]; KJQ95_08885 (PbpC) [UQB66879.1]
GT70 (1): KJQ95_16955 [UQB63827.1]
GT94 (1): KJQ95_16965 [UQB63828.1]
GT119 (2): KJQ95_07165 (FtsW) [UQB66002.1]; KJQ95_21860 (RodA) [UQB64676.1]
GT121 (2): KJQ95_05630 [UQB65734.1]; KJQ95_21230 [UQB64569.1]
GT138 (1): KJQ95_15150 [UQB66968.1]
GTnc (4): KJQ95_21495 [UQB64617.1]; KJQ95_12360 [UQB63041.1]; KJQ95_22290 [UQB64749.1]; KJQ95_06905 [UQB65956.1]
PL1 (3): KJQ95_06755 [UQB65931.1]; KJQ95_06760 [UQB65932.1]; KJQ95_18895 [UQB64153.1]
PL3 (1): KJQ95_09965 [UQB66486.1]
CE4 (1): KJQ95_01475 (PuuE) [UQB65021.1]
CE8 (2): KJQ95_02325 [UQB65172.1]; KJQ95_15970 [UQB63653.1]
CE9 (1): KJQ95_21580 (NagA) [UQB64630.1]
CE11 (1): KJQ95_07200 [UQB66009.1]
CE12 (2): KJQ95_02150 [UQB65143.1]; KJQ95_02210 [UQB66778.1]
CE20 (2): KJQ95_12915 [UQB63145.1]; KJQ95_03710 [UQB65400.1]
CBM48+GH13 (5): KJQ95_02245 (GlgB) [UQB65159.1]; KJQ95_00835 (TreZ) [UQB64913.1]; KJQ95_00840 [UQB64914.1]; KJQ95_20180 (GlgX) [UQB64378.1]; KJQ95_00815 (GlgX) [UQB64909.1]
CBM50 (3): KJQ95_12700 [UQB63106.1]; KJQ95_05425 [UQB65695.1]; KJQ95_05605 [UQB65729.1]